# RNA processing > pre-mRNA splicing > spliceosome-associated non-snRNP MOS4-associated complex (MAC) > associated components > component CRN/MAC10

Organism: Solanum tuberosum
Source: MapMan bin assignment (PLAZA 5.0)

Genes assigned to this bin (4):
PGSC0003DMG400009506 PGSC0003DMG400006218 LOC102604573 PGSC0003DMG400028270

Identifier: 16.2.5.2.6
Parent bin: RNA processing > pre-mRNA splicing > spliceosome-associated non-snRNP MOS4-associated complex (MAC) > associated components
